XMP biosynthesis via de novo pathway in Gasterosteus aculeatus aculeatus

Class: Purine metabolism. Proteins placed by automatic annotation (unreviewed entries).

Sub-pathway: XMP from IMP
Step 1 of 1: IMP dehydrogenase (EC 1.1.1.205). Genes: IMPDH (G3NQF3)
  IMP + NAD(+) + H2O = XMP + NADH + H(+) [RHEA:11708]
